Adenosylcobalamin biosynthesis in Thiomicrorhabdus sediminis

Class: Cofactor biosynthesis. Proteins placed by automatic annotation (unreviewed entries).

Sub-pathway: adenosylcobalamin from cob(II)yrinate a,c-diamide
Step 2 of 7: corrinoid adenosyltransferase (EC 2.5.1.17). Genes: cobO (FE785_06730, A0A4P9K5R5)
  2 cob(II)alamin + reduced [electron-transfer flavoprotein] + 2 ATP = 2 adenosylcob(III)alamin + 2 triphosphate + oxidized [electron-transfer flavoprotein] + 3 H(+) [RHEA:28671]
  2 cob(II)yrinate a,c diamide + reduced [electron-transfer flavoprotein] + 2 ATP = 2 adenosylcob(III)yrinate a,c-diamide + 2 triphosphate + oxidized [electron-transfer flavoprotein] + 3 H(+) [RHEA:11528]

Sub-pathway: precorrin-2 from uroporphyrinogen III
Step 1 of 1: uroporphyrinogen-III C-methyltransferase (EC 2.1.1.107); precorrin-2 dehydrogenase (EC 1.3.1.76); sirohydrochlorin ferrochelatase (EC 4.99.1.4). Genes: cobA (FE785_06105, A0A4P9K5Y7)
  uroporphyrinogen III + 2 S-adenosyl-L-methionine = precorrin-2 + 2 S-adenosyl-L-homocysteine + H(+) [RHEA:32459]
  precorrin-2 + NAD(+) = sirohydrochlorin + NADH + 2 H(+) [RHEA:15613]
  siroheme + 2 H(+) = sirohydrochlorin + Fe(2+) [RHEA:24360]
